Organism: Glycine max
Source: MapMan bin assignment (PLAZA 5.0)

Genes assigned to this bin (2):
- LOC100779074 (4-diphosphocytidyl-2-C-methyl-D-erythritol kinase, chloroplastic/chromoplastic)
- LOC100812541 (4-diphosphocytidyl-2-C-methyl-D-erythritol kinase, chloroplastic-like)

MapMan bin: Secondary metabolism > terpenoids > methylerythritol phosphate (MEP) pathway > 4-diphosphocytidyl-2-C-methyl-D-erythritol kinase
Identifier: 9.1.2.5
Parent bin: Secondary metabolism > terpenoids > methylerythritol phosphate (MEP) pathway
